# Acarbose and validamycin biosynthesis - Lysobacter soyae
KEGG pathway lsy00525
Organism: Lysobacter soyae (Prokaryotes > Bacteria > other Gammaproteobacteria > Lysobacter)
The steps and any description are KEGG's general ones. This genome's genes are matched to them by orthology.
Only part of this genome's gene assignments is listed here.
Class: Metabolism > Biosynthesis of other secondary metabolites

Reactions:
D-Glucose 1-phosphate => dTDP-glucose. dTTP + D-Glucose 1-phosphate <=> Diphosphate + dTDP-glucose (R02328, EC 2.7.7.24). Catalysed by glucose-1-phosphate thymidylyltransferase: rfbA (H8L67_09090).
dTDP-glucose => dTDP-4-oxo-6-deoxy-D-glucose. dTDP-glucose <=> dTDP-4-oxo-6-deoxy-D-glucose + H2O (R06513, EC 4.2.1.46). Catalysed by dTDP-glucose 4,6-dehydratase: rfbB (H8L67_09095).
